One subsystem of EMBL GEMs Lysinimicrobium flavum NBRC 109391, a genome-scale metabolic model of Lysinimicrobium flavum NBRC 109391: 12 reactions and 10 genes.
The model file names no subsystems; reactions are grouped by the subsystem or pathway that their identifiers have in BiGG, VMH, KEGG or MetaCyc, so a group may be only a fragment of its pathway.

1. Homoserine O trans acetylase, EC 2.3.1.31
   Acetyl-CoA + L-Homoserine <=> CoA + O Acetyl L homoserine  (cytosol)
   Genes: WP_082110158.1

2. Metb1, EC 2.5.1.48
   L-Cysteine + O Acetyl L homoserine => Acetate + L-Cystathionine + H+  (cytosol)

3. Cystathionine b-lyase, EC 4.4.1.8
   L-Cystathionine + H2O => L-Homocysteine + Ammonium + Pyruvate  (cytosol)
   Genes: WP_062290655.1 or WP_062292717.1

4. Adenosylhomocysteinase, EC 3.3.1.1
   S-Adenosyl-L-homocysteine + H2O <=> Adenosine + L-Homocysteine  (cytosol)
   Genes: WP_062288286.1 or WP_062291606.1

5. Homocysteine S-methyltransferase, EC 2.1.1.10
   S-Adenosyl-L-methionine + L-Homocysteine => S-Adenosyl-L-homocysteine + H+ + L-Methionine  (cytosol)
   Genes: WP_062288962.1

6. Cytosine 5 methyltransferase, EC 2.1.1.37
   S-Adenosyl-L-methionine + Cytosine <=> S-Adenosyl-L-homocysteine + H+ + 5-Methylcytosine  (cytosol)

7. Methionine adenosyltransferase, EC 2.5.1.6
   ATP + H2O + L-Methionine => S-Adenosyl-L-methionine + Phosphate + Diphosphate  (cytosol)
   Genes: WP_062293711.1

8. Methionine oxidation (spontaneous)
   Hydrogen peroxide + L-Methionine => H2O + L-Methionine Sulfoxide  (cytosol)
   Genes: none (spontaneous)

9. L-methionine-S-oxide reductase, EC 1.8.4.14
   L-Methionine Sulfoxide + Reduced thioredoxin => H2O + L-Methionine + Oxidized thioredoxin  (cytosol)
   Genes: WP_062287831.1 and WP_062288233.1

10. Methionine oxidation 2 (spontaneous)
   Hydrogen peroxide + L-Methionine => H2O + L-methionine-R-sulfoxide  (cytosol)
   Genes: none (spontaneous)

11. L-methionine-R-sulfoxide reductase, EC 1.8.4.14
   L-methionine-R-sulfoxide + Reduced thioredoxin => H2O + L-Methionine + Oxidized thioredoxin  (cytosol)
   Genes: WP_082110196.1 or (WP_062287831.1 and WP_082110196.1)

12. METS, EC 2.1.1.13
   5-Methyltetrahydrofolate + L-Homocysteine => L-Methionine + 5,6,7,8-Tetrahydrofolate  (cytosol)

Subsystem: Methionine Metabolism